Phenylacetate degradation in Amycolatopsis rifamycinica

Class: Aromatic compound metabolism. Proteins placed by automatic annotation (unreviewed entries).

Member: phenylacetate--CoA ligase (EC 6.2.1.30). Genes: DV20_21590 (A0A066TZG6)
  2-phenylacetate + ATP + CoA = phenylacetyl-CoA + AMP + diphosphate [RHEA:20956]
